Organism: Cellulomonas terrae. Proteins placed by automatic annotation (unreviewed entries).

Member: phosphoenolpyruvate carboxykinase (GTP) (EC 4.1.1.32). Genes: pckG (CTE05_14640, A0A511JIT5)
  oxaloacetate + GTP = phosphoenolpyruvate + GDP + CO2 [RHEA:10388]
Member: glucose-6-phosphate isomerase (EC 5.3.1.9). Genes: pgi (CTE05_23800, A0A511JMJ7)
  alpha-D-glucose 6-phosphate = beta-D-fructose 6-phosphate [RHEA:11816]
Member: triose-phosphate isomerase (EC 5.3.1.1). Genes: tpiA (CTE05_09100, A0A511JI87)
  D-glyceraldehyde 3-phosphate = dihydroxyacetone phosphate [RHEA:18585]

Pathway: gluconeogenesis (carbohydrate biosynthesis) in Cellulomonas terrae.
